D-Amino acid metabolism - Pseudoalteromonas piscicida
KEGG pathway ppis00470
Organism: Pseudoalteromonas piscicida (Prokaryotes > Bacteria > other Gammaproteobacteria > Pseudoalteromonas)
Genes are placed on KEGG's reference pathway by orthology. The organism may not use every step.
Class: Metabolism > Metabolism of other amino acids

[Hydroxyproline degradation, trans-4-hydroxy-L-proline => 2-oxoglutarate (module M00948, complete in this genome)]
1) Hydroxyproline <=> cis-4-Hydroxy-D-proline (R03296, EC 5.1.1.8). Catalysed by 4-hydroxyproline epimerase: B1L02_07715.
2) cis-4-Hydroxy-D-proline => 1-Pyrroline-4-hydroxy-2-carboxylate. cis-4-Hydroxy-D-proline + Acceptor <=> 1-Pyrroline-4-hydroxy-2-carboxylate + Reduced acceptor (R11428, EC 1.5.99.-). Catalysed by D-hydroxyproline dehydrogenase: B1L02_07705.
3) 1-Pyrroline-4-hydroxy-2-carboxylate => 2,5-Dioxopentanoate. 1-Pyrroline-4-hydroxy-2-carboxylate + H2O <=> 2,5-Dioxopentanoate + Ammonia (R02280, EC 3.5.4.22). Catalysed by 1-pyrroline-4-hydroxy-2-carboxylate deaminase: B1L02_07710.
4) 2,5-Dioxopentanoate => 2-Oxoglutarate. 2,5-Dioxopentanoate + NADP+ + H2O <=> 2-Oxoglutarate + NADPH + H+ (R00264, EC 1.2.1.26). Catalysed by 2,5-dioxopentanoate dehydrogenase: B1L02_07720.

[Further reactions]
  L-Arginine <=> D-Arginine (R00567, EC 5.1.1.10). Catalysed by amino-acid racemase: B1L02_22740.
  L-Alanine <=> D-Alanine (R00401, EC 5.1.1.1). Catalysed by alanine racemase: alr (B1L02_15305).
  D-Alanine => D-Alanyl-D-alanine. ATP + 2 D-Alanine <=> ADP + Orthophosphate + D-Alanyl-D-alanine (R01150, EC 6.3.2.4). Catalysed by D-alanine-D-alanine ligase: B1L02_14840.
  L-Glutamine <=> D-Glutamine (R00579, EC 5.1.1.10). Catalysed by amino-acid racemase: B1L02_22740.
  D-Glutamine => D-Glutamate. D-Glutamine + H2O <=> D-Glutamate + Ammonia (R01579, EC 3.5.1.2). Catalysed by glutaminase: B1L02_02380.
  L-Glutamate <=> D-Glutamate (R00260, EC 5.1.1.3). Catalysed by glutamate racemase: B1L02_01960.
  L-Serine <=> D-Serine (R00589, EC 5.1.1.10). Catalysed by amino-acid racemase: B1L02_22740.
  L-Ornithine <=> D-Ornithine (R00672, EC 5.1.1.10, 5.1.1.12). Catalysed by ornithine racemase: B1L02_13225; amino-acid racemase: B1L02_22740.
  L-Cysteine <=> D-Cysteine (R00903, EC 5.1.1.10). Catalysed by amino-acid racemase: B1L02_22740.
  LL-2,6-Diaminoheptanedioate <=> meso-2,6-Diaminoheptanedioate (R02735, EC 5.1.1.7). Catalysed by diaminopimelate epimerase: B1L02_00405.
  meso-2,6-Diaminoheptanedioate => L-Lysine. meso-2,6-Diaminoheptanedioate <=> L-Lysine + CO2 (R00451, EC 4.1.1.20). Catalysed by diaminopimelate decarboxylase: lysA (B1L02_00410), B1L02_01255, B1L02_05880.
  L-Lysine <=> D-Lysine (R00460, EC 5.1.1.10). Catalysed by amino-acid racemase: B1L02_22740.

[Modules complete in this genome]
  Hydroxyproline degradation, trans-4-hydroxy-L-proline => 2-oxoglutarate (M00948)
